Organism: Shouchella lonarensis. Proteins placed by automatic annotation (unreviewed entries).

Sub-pathway: FAD from FMN
Step 1 of 1: FAD synthase (EC 2.7.7.2); riboflavin kinase (EC 2.7.1.26). Genes: SAMN05421737_10344 (A0A1G6H7Y3)
  FMN + ATP + H(+) = FAD + diphosphate [RHEA:17237]
  riboflavin + ATP = FMN + ADP + H(+) [RHEA:14357]

Pathway: FAD biosynthesis (cofactor biosynthesis) in Shouchella lonarensis.
